EMBL GEMs Arhodomonas aquaeolei DSM 8974: Other Amino Acid Metabolism
Organism: Arhodomonas aquaeolei DSM 8974
4 reactions and 6 genes.
The model file names no subsystems; reactions are grouped by the subsystem or pathway that their identifiers have in BiGG, VMH, KEGG or MetaCyc, so a group may be only a fragment of its pathway.

reaction | equation | compartment | EC | gene rule | PMID
AMID4: Amidase | H2O + Acetamide => Acetate + Ammonium | cytosol | 3.5.1.4 | WP_018717072.1 or WP_018717436.1 | -
CHOLD: Choline dehydrogenase | Choline + NAD+ => Betaine aldehyde + H+ + NADH | cytosol | 1.1.1.1 | WP_018716976.1 or WP_018718834.1 | -
DALAOX: D amino acid oxidase | D-Alanine + H2O + O2 => Hydrogen peroxide + Ammonium + Pyruvate | cytosol | 1.4.3.3 | WP_018716679.1 | -
GTMLT: G glutamyltransferase | L-Alanine + Reduced glutathione => Cys-Gly + 5 L Glutamyl L alanine | cytosol | 2.3.2.2 | WP_018718531.1 | -